# Arginine and proline metabolism - Gordonia iterans
KEGG pathway git00330
Organism: Gordonia iterans (Prokaryotes > Bacteria > Actinomycetota > Gordonia)
The steps and any description are KEGG's general ones. This genome's genes are matched to them by orthology.
Class: Metabolism > Amino acid metabolism

Proline biosynthesis, glutamate => proline (module M00015, complete in this genome)
(1) L-Glutamate => L-Glutamyl 5-phosphate. ATP + L-Glutamate <=> ADP + L-Glutamyl 5-phosphate (R00239, EC 2.7.2.11). Catalysed by glutamate 5-kinase: C6V83_08795.
(2) L-Glutamyl 5-phosphate => L-Glutamate 5-semialdehyde. L-Glutamate 5-semialdehyde + Orthophosphate + NADP+ <=> L-Glutamyl 5-phosphate + NADPH + H+ (R03313, EC 1.2.1.41). Catalysed by glutamate-5-semialdehyde dehydrogenase: C6V83_14035.
(3) L-Glutamate 5-semialdehyde <=> (S)-1-Pyrroline-5-carboxylate. L-Glutamate 5-semialdehyde <=> (S)-1-Pyrroline-5-carboxylate + H2O (R03314). Non-enzymatic.
(4) (S)-1-Pyrroline-5-carboxylate <=> L-Proline. L-Proline + NADP+ <=> (S)-1-Pyrroline-5-carboxylate + NADPH + H+ (R01251, EC 1.5.1.2). Catalysed by pyrroline-5-carboxylate reductase: proC (C6V83_17065).

GABA biosynthesis, eukaryotes, putrescine => GABA (module M00135, complete in this genome)
(1) Putrescine => N-Acetylputrescine. Reaction R01156. No gene is listed for this step.
(2) N-Acetylputrescine => N4-Acetylaminobutanal. N-Acetylputrescine + H2O + Oxygen <=> N4-Acetylaminobutanal + Ammonia + Hydrogen peroxide (R04025, EC 1.4.3.4). Catalysed by monoamine oxidase: C6V83_15300.
(3) N4-Acetylaminobutanal => 4-Acetamidobutanoate. N4-Acetylaminobutanal + NAD+ + H2O <=> 4-Acetamidobutanoate + NADH + H+ (R05050, EC 1.2.1.3). Catalysed by aldehyde dehydrogenase (NAD+): C6V83_04085.
(4) 4-Acetamidobutanoate => 4-Aminobutanoate. Reaction R01987. No gene is listed for this step.

Proline degradation, proline => glutamate (module M00970, complete in this genome)
(1) L-Proline => (S)-1-Pyrroline-5-carboxylate. L-Proline + Quinone <=> (S)-1-Pyrroline-5-carboxylate + Hydroquinone (R01253, EC 1.5.5.2). Catalysed by RHH-type transcriptional regulator, proline utilization regulon repressor / proline dehydrogenase / delta 1-pyrroline-5-carboxylate dehydrogenase: C6V83_14195.
(2) (S)-1-Pyrroline-5-carboxylate <=> L-Glutamate 5-semialdehyde. L-Glutamate 5-semialdehyde <=> (S)-1-Pyrroline-5-carboxylate + H2O (R03314). Non-enzymatic.
(3) L-Glutamate 5-semialdehyde => L-Glutamate. L-Glutamate 5-semialdehyde + NADP+ + H2O <=> L-Glutamate + NADPH + H+ (R13148, EC 1.2.1.88). Catalysed by RHH-type transcriptional regulator, proline utilization regulon repressor / proline dehydrogenase / delta 1-pyrroline-5-carboxylate dehydrogenase: C6V83_14195.

Further reactions
  (S)-1-Pyrroline-5-carboxylate <=> L-Proline. L-Proline + NAD+ <=> (S)-1-Pyrroline-5-carboxylate + NADH + H+ (R01248, EC 1.5.1.2). Catalysed by pyrroline-5-carboxylate reductase: proC.
  4-Guanidinobutanamide => 4-Guanidinobutanoate. 4-Guanidinobutanamide + H2O <=> 4-Guanidinobutanoate + Ammonia (R03180, EC 3.5.1.4). Catalysed by amidase: C6V83_09350, C6V83_17705.
  4-Aminobutyraldehyde => 4-Aminobutanoate. 4-Aminobutyraldehyde + NADP+ + H2O <=> 4-Aminobutanoate + NADPH + H+ (R01986, EC 1.2.1.3). Catalysed by aldehyde dehydrogenase (NAD+): C6V83_04085.
  4-Aminobutyraldehyde => 4-Aminobutanoate. 4-Aminobutyraldehyde + NAD+ + H2O <=> 4-Aminobutanoate + NADH + H+ (R02549, EC 1.2.1.3). Catalysed by aldehyde dehydrogenase (NAD+): C6V83_04085.
  Putrescine => N-Acetylputrescine. Acetyl-CoA + Putrescine <=> CoA + N-Acetylputrescine (R01154, EC 2.3.1.57). Catalysed by diamine N-acetyltransferase: C6V83_08365.
  Putrescine => 4-Aminobutyraldehyde. Putrescine + Pyruvate <=> 4-Aminobutyraldehyde + L-Alanine (R08714, EC 2.6.1.113). Catalysed by putrescine---pyruvate transaminase: C6V83_09635.
  L-Glutamate 5-semialdehyde => L-Glutamate. L-Glutamate 5-semialdehyde + NAD+ + H2O <=> L-Glutamate + NADH + H+ (R00245, EC 1.2.1.88). Catalysed by RHH-type transcriptional regulator, proline utilization regulon repressor / proline dehydrogenase / delta 1-pyrroline-5-carboxylate dehydrogenase: C6V83_14195.
  (S)-1-Pyrroline-5-carboxylate => L-Glutamate. (S)-1-Pyrroline-5-carboxylate + NAD+ + 2 H2O <=> L-Glutamate + NADH + H+ (R00707, EC 1.2.1.88). Catalysed by RHH-type transcriptional regulator, proline utilization regulon repressor / proline dehydrogenase / delta 1-pyrroline-5-carboxylate dehydrogenase: C6V83_14195.
  L-1-Pyrroline-3-hydroxy-5-carboxylate => Hydroxyproline. Hydroxyproline + NAD+ <=> L-1-Pyrroline-3-hydroxy-5-carboxylate + NADH + H+ (R03291, EC 1.5.1.2). Catalysed by pyrroline-5-carboxylate reductase: proC.
  L-1-Pyrroline-3-hydroxy-5-carboxylate => Hydroxyproline. Hydroxyproline + NADP+ <=> L-1-Pyrroline-3-hydroxy-5-carboxylate + NADPH + H+ (R03293, EC 1.5.1.2). Catalysed by pyrroline-5-carboxylate reductase: proC.
  L-4-Hydroxyglutamate semialdehyde => L-erythro-4-Hydroxyglutamate. L-erythro-4-Hydroxyglutamate + NADH + H+ <=> L-4-Hydroxyglutamate semialdehyde + NAD+ + H2O (R05051, EC 1.2.1.88). Catalysed by RHH-type transcriptional regulator, proline utilization regulon repressor / proline dehydrogenase / delta 1-pyrroline-5-carboxylate dehydrogenase: C6V83_14195.
  L-1-Pyrroline-3-hydroxy-5-carboxylate => L-erythro-4-Hydroxyglutamate. L-1-Pyrroline-3-hydroxy-5-carboxylate + NAD+ + 2 H2O <=> L-erythro-4-Hydroxyglutamate + NADH + H+ (R04444, EC 1.2.1.88). Catalysed by RHH-type transcriptional regulator, proline utilization regulon repressor / proline dehydrogenase / delta 1-pyrroline-5-carboxylate dehydrogenase: C6V83_14195.
  L-1-Pyrroline-3-hydroxy-5-carboxylate => L-erythro-4-Hydroxyglutamate. L-1-Pyrroline-3-hydroxy-5-carboxylate + NADP+ + 2 H2O <=> L-erythro-4-Hydroxyglutamate + NADPH + H+ (R04445, EC 1.2.1.88). Catalysed by RHH-type transcriptional regulator, proline utilization regulon repressor / proline dehydrogenase / delta 1-pyrroline-5-carboxylate dehydrogenase: C6V83_14195.
  Peptide => L-Proline. Peptide + H2O <=> L-Proline + Peptide (R00135, EC 3.4.11.5). Catalysed by proline iminopeptidase: pip (C6V83_13185).

Modules complete in this genome
  GABA biosynthesis, eukaryotes, putrescine => GABA (M00135)
  Proline biosynthesis, glutamate => proline (M00015)
  Proline degradation, proline => glutamate (M00970)
